Organism: Helianthus annuus
Source: MapMan bin assignment (PLAZA 5.0)

Genes assigned to this bin (2):
- HanXRQChr03g0088821
- HanXRQChr13g0417821

MapMan bin: RNA processing > RNA 3'-end processing > mRNA polyadenylation > Cleavage and Polyadenylation Specificity Factor (CPSF) complex > ubiquitin ligase component PQT3/MPE1
Identifier: 16.3.1.2.8
Parent bin: RNA processing > RNA 3'-end processing > mRNA polyadenylation > Cleavage and Polyadenylation Specificity Factor (CPSF) complex
